A KEGG organism pathway
Organism: Nautilia sp. PV-1 (Prokaryotes > Bacteria > Campylobacterota > Nautilia)
Genes are placed on KEGG's reference pathway by orthology. The organism may not use every step.

[Reaction sequence 1 (genes listed for only part of it)]
Step 1: 2-Oxoglutarate + Enzyme N6-(lipoyl)lysine => [Dihydrolipoyllysine-residue succinyltransferase] S-succinyldihydrolipoyllysine. Reaction R00621 then R03316 or R01700. No gene is listed for this step.
Step 2: [Dihydrolipoyllysine-residue succinyltransferase] S-succinyldihydrolipoyllysine <=> Succinyl-CoA + Enzyme N6-(dihydrolipoyl)lysine. Reaction R02570. No gene is listed for this step.
Step 3: Enzyme N6-(dihydrolipoyl)lysine <=> Enzyme N6-(lipoyl)lysine. Enzyme N6-(dihydrolipoyl)lysine + NAD+ <=> Enzyme N6-(lipoyl)lysine + NADH + H+ (R07618, EC 1.8.1.4). Catalysed by dihydrolipoyl dehydrogenase: C3L23_03970.
- Alternative to steps 1-2: 2-Oxoglutarate <=> Succinyl-CoA. 2 Reduced ferredoxin + Succinyl-CoA + CO2 + 2 H+ <=> 2 Oxidized ferredoxin + 2-Oxoglutarate + CoA (R01197, EC 1.2.7.11, 1.2.7.3). Catalysed by 2-oxoglutarate/2-oxoacid ferredoxin oxidoreductase subunit alpha: C3L23_06470; 2-oxoglutarate/2-oxoacid ferredoxin oxidoreductase subunit beta: C3L23_06465; 2-oxoglutarate ferredoxin oxidoreductase subunit delta: oorD (C3L23_06475); 2-oxoglutarate ferredoxin oxidoreductase subunit gamma: oorC (C3L23_06460).
Step 4: Succinyl-CoA <=> Succinate. ATP + Succinate + CoA <=> ADP + Orthophosphate + Succinyl-CoA (R00405, EC 6.2.1.5). Catalysed by succinyl-CoA synthetase alpha subunit: C3L23_06480; succinyl-CoA synthetase beta subunit: C3L23_06485.
Step 5: Succinate <=> Fumarate. Quinone + Succinate <=> Hydroquinone + Fumarate (R02164, EC 1.3.5.1). Catalysed by succinate dehydrogenase flavoprotein subunit: C3L23_05370, C3L23_05770; succinate dehydrogenase iron-sulfur subunit: C3L23_05365; succinate dehydrogenase cytochrome b subunit: C3L23_05360, C3L23_05755.
Step 6: Fumarate <=> (S)-Malate. (S)-Malate <=> Fumarate + H2O (R01082, EC 4.2.1.2). Catalysed by fumarate hydratase subunit alpha: C3L23_06495; fumarate hydratase subunit beta: C3L23_06490.
Step 7: (S)-Malate <=> Oxaloacetate. (S)-Malate + NAD+ <=> Oxaloacetate + NADH + H+ (R00342, EC 1.1.1.37). Catalysed by malate dehydrogenase: mdh (C3L23_06500).

[Reaction sequence 2]
Step 1: Pyruvate + Thiamin diphosphate => 2-(alpha-Hydroxyethyl)thiamine diphosphate. Pyruvate + Thiamin diphosphate <=> 2-(alpha-Hydroxyethyl)thiamine diphosphate + CO2 (R00014, EC 1.2.4.1). Catalysed by pyruvate dehydrogenase E1 component subunit alpha: C3L23_03985; pyruvate dehydrogenase E1 component subunit beta: C3L23_03980.
Step 2: 2-(alpha-Hydroxyethyl)thiamine diphosphate + Enzyme N6-(lipoyl)lysine <=> [Dihydrolipoyllysine-residue acetyltransferase] S-acetyldihydrolipoyllysine + Thiamin diphosphate (R03270, EC 1.2.4.1). Catalysed by pyruvate dehydrogenase E1 component subunit alpha: C3L23_03985; pyruvate dehydrogenase E1 component subunit beta: C3L23_03980.
Step 3: [Dihydrolipoyllysine-residue acetyltransferase] S-acetyldihydrolipoyllysine <=> Acetyl-CoA + Enzyme N6-(dihydrolipoyl)lysine. Acetyl-CoA + Enzyme N6-(dihydrolipoyl)lysine <=> CoA + [Dihydrolipoyllysine-residue acetyltransferase] S-acetyldihydrolipoyllysine (R02569, EC 2.3.1.12). Catalysed by pyruvate dehydrogenase E2 component (dihydrolipoyllysine-residue acetyltransferase): C3L23_03975.
- Alternative to steps 1-3: Pyruvate => Acetyl-CoA. Pyruvate + CoA + NAD+ <=> Acetyl-CoA + CO2 + NADH + H+ (R00209, EC 1.2.1.104). Catalysed by pyruvate dehydrogenase E1 component subunit alpha: C3L23_03985; pyruvate dehydrogenase E1 component subunit beta: C3L23_03980; dihydrolipoyl dehydrogenase: C3L23_03970; pyruvate dehydrogenase E2 component (dihydrolipoyllysine-residue acetyltransferase): C3L23_03975. Alternatively: 2 Reduced ferredoxin + Acetyl-CoA + CO2 + 2 H+ <=> 2 Oxidized ferredoxin + Pyruvate + CoA (R01196, EC 1.2.7.1, 1.2.7.11). Catalysed by pyruvate ferredoxin oxidoreductase alpha subunit: C3L23_01215; pyruvate ferredoxin oxidoreductase beta subunit: C3L23_01220; pyruvate ferredoxin oxidoreductase delta subunit: porD (C3L23_01210); pyruvate ferredoxin oxidoreductase gamma subunit: porC (C3L23_01205); 2-oxoglutarate/2-oxoacid ferredoxin oxidoreductase subunit alpha: C3L23_06470; 2-oxoglutarate/2-oxoacid ferredoxin oxidoreductase subunit beta: C3L23_06465. Alternatively: Pyruvate + CoA + Oxidized flavodoxin <=> Acetyl-CoA + CO2 + Reduced flavodoxin (R10866, EC 1.2.8.1). Catalysed by pyruvate synthase (flavodoxin) subunit C: porC; pyruvate synthase (flavodoxin) subunit D: porD.
Step 4: Enzyme N6-(dihydrolipoyl)lysine <=> Enzyme N6-(lipoyl)lysine. Reaction R07618 (C3L23_03970), as in step 3 of reaction sequence 1.

[Reaction sequence 3 (genes listed for only part of it)]
Step 1: Acetyl-CoA + Oxaloacetate <=> Citrate. Reaction R00351. No gene is listed for this step.
Step 2: Citrate <=> Isocitrate. Citrate <=> cis-Aconitate + H2O (R01325, EC 4.2.1.3). Catalysed by aconitate hydratase 2 / 2-methylisocitrate dehydratase: acnB (C3L23_08260). Then: Isocitrate <=> cis-Aconitate + H2O (R01900, EC 4.2.1.3). Catalysed by aconitate hydratase 2 / 2-methylisocitrate dehydratase: acnB. Alternatively: Citrate <=> Isocitrate (R01324, EC 4.2.1.3). Catalysed by aconitate hydratase 2 / 2-methylisocitrate dehydratase: acnB.
Step 3: Isocitrate => 2-Oxoglutarate. Isocitrate + NADP+ <=> Oxalosuccinate + NADPH + H+ (R01899, EC 1.1.1.42). Catalysed by isocitrate dehydrogenase: C3L23_06505. Then: Oxalosuccinate <=> 2-Oxoglutarate + CO2 (R00268, EC 1.1.1.42). Catalysed by isocitrate dehydrogenase: C3L23_06505. Alternatively: Isocitrate + NADP+ <=> 2-Oxoglutarate + CO2 + NADPH + H+ (R00267, EC 1.1.1.42). Catalysed by isocitrate dehydrogenase: C3L23_06505.
Step 4: 2-Oxoglutarate + Enzyme N6-(lipoyl)lysine => [Dihydrolipoyllysine-residue succinyltransferase] S-succinyldihydrolipoyllysine. Reaction R00621 then R03316 or R01700. No gene is listed for this step.
Step 5: [Dihydrolipoyllysine-residue succinyltransferase] S-succinyldihydrolipoyllysine <=> Succinyl-CoA + Enzyme N6-(dihydrolipoyl)lysine. Reaction R02570. No gene is listed for this step.
Step 6: Enzyme N6-(dihydrolipoyl)lysine <=> Enzyme N6-(lipoyl)lysine. Reaction R07618 (C3L23_03970), as in step 3 of reaction sequence 1.
- Alternative to steps 4-5: 2-Oxoglutarate <=> Succinyl-CoA. Reaction R01197 (C3L23_06470, C3L23_06465, oorD, oorC), as in the alternative to steps 1-2 of reaction sequence 1.
Step 7: Succinyl-CoA <=> Succinate. Reaction R00405 (C3L23_06480, C3L23_06485), as in step 4 of reaction sequence 1.
Step 8: Succinate <=> Fumarate. Reaction R02164 (C3L23_05370, C3L23_05770, C3L23_05365, C3L23_05360, C3L23_05755), as in step 5 of reaction sequence 1.
Step 9: Fumarate <=> (S)-Malate. Reaction R01082 (C3L23_06495, C3L23_06490), as in step 6 of reaction sequence 1.
Step 10: (S)-Malate <=> Oxaloacetate. Reaction R00342 (mdh), as in step 7 of reaction sequence 1.

[Further reactions]
- Acetyl-CoA + Oxaloacetate <=> Citrate. ATP + Citrate + CoA <=> ADP + Orthophosphate + Acetyl-CoA + Oxaloacetate (R00352, EC 2.3.3.8). Catalysed by ATP-citrate lyase alpha-subunit: C3L23_03695; ATP-citrate lyase beta-subunit: C3L23_03690.
- Oxaloacetate => Phosphoenolpyruvate. ATP + Oxaloacetate <=> ADP + Phosphoenolpyruvate + CO2 (R00341, EC 4.1.1.49). Catalysed by phosphoenolpyruvate carboxykinase (ATP): pckA (C3L23_00470).

The pathway described above: Citrate cycle (TCA cycle) - Nautilia sp. PV-1
KEGG pathway nap00020
Class: Metabolism > Carbohydrate metabolism

[Modules complete in this genome]
- Citrate cycle, second carbon oxidation, 2-oxoglutarate => oxaloacetate (M00011)
- Gluconeogenesis, oxaloacetate => fructose-6P (M00003)
- Pyruvate oxidation, pyruvate => acetyl-CoA (M00307)
